Prephenate biosynthesis in Paraliobacillus ryukyuensis

Class: Metabolic intermediate biosynthesis. Proteins placed by automatic annotation (unreviewed entries).

Sub-pathway: prephenate from chorismate
Step 1 of 1: chorismate mutase (EC 5.4.99.5). Genes: DES48_101274 (A0A366EGL6)
  chorismate = prephenate [RHEA:13897]
